A KEGG organism pathway
Organism: Aedes aegypti (yellow fever mosquito) (Eukaryotes > Animals > Insects > Diptera)
Projected from a reference pathway through KEGG orthologs, so not all of it need apply to this organism.

Interactions and regulation (reference wiring, genes placed by orthology)
  Key: -> activation, -| inhibition, => induced expression, =| repressed expression, --- binding, -+- dissociation, ..> indirect effect, -/- lost interaction, ... state change.
  Egfr -> drk
  Sos --- drk
  Ras85D --- drk
  Ras85D -> 5579530 [BRAF]
  5579530 [BRAF] phosphorylates Dsor1
  Dsor1 phosphorylates rl
  rl phosphorylates pnt
  rl -| aop
  pnt -| br
  the complex of spir + capu -> fs(1)K10
  fs(1)K10 ..> sqd/5565963 [SQD]

Genes
  Egfr (5564544): epidermal growth factor receptor isoform X1 [K04361; EC 2.7.10.1]
  drk (5564363): protein enhancer of sevenless 2B isoform X1 [K04364]
  Sos (5568816): protein son of sevenless isoform X1 [K03099]
  Ras85D (5575808): GTPase HRas [K07827]
  5579530: raf homolog serine/threonine-protein kinase phl [K04365; EC 2.7.11.1]
  Dsor1 (5576696): dual specificity mitogen-activated protein kinase kinase dSOR1 [K04368; EC 2.7.12.2]
  rl (5578960): mitogen-activated protein kinase 1 isoform X1 [K04371; EC 2.7.11.24]
  aop (5573444): ets DNA-binding protein pokkuri [K03211]
  pnt (5579075): ETS-like protein pointed isoform X1 [K02678]
  br (5570618): broad-complex core protein isoform X2 [K02174]
  N (5573035): neurogenic locus Notch protein [K02599]
  5565253: beta-1,4-mannosyltransferase egh [K02359; EC 2.4.1.-]
  5576338: beta-1,3-galactosyltransferase brn [K02175; EC 2.4.1.62, 2.4.1.-]
  enc (5571599): protein encore isoform X1 [K02360]
  orb (5574593): cytoplasmic polyadenylation element-binding protein 1 [K02602]
  orb2 (5575787): cytoplasmic polyadenylation element-binding protein 2 [K02602]
  110680865: protein aubergine-like [K02156]
  5567714: protein aubergine [K02156]
  5569521: protein aubergine [K02156]
  5569680: protein argonaute-3 [K02156]
  5570107: protein aubergine [K02156]
  5577490: protein aubergine [K02156]
  5577491: protein aubergine isoform X2 [K02156]
  5578405: protein aubergine [K02156]
  5565963: RNA-binding protein squid [K03102]
  sqd (5579810): RNA-binding protein squid isoform X3 [K03102]
  5565883: CUGBP Elav-like family member 2 isoform X1 [K02177]
  fs(1)K10 (110678287): DNA-binding protein K10 [K02524]
  capu (5577415): protein cappuccino isoform X1 [K02184]
  spir (5567743): protein spire isoform X1 [K02098]

This pathway is Dorso-ventral axis formation - Aedes aegypti (yellow fever mosquito).
KEGG pathway aag04320
Class: Organismal Systems > Development and regeneration
